Citrulline biosynthesis

Organism: Oryza sativa aus subgroup
Source: Plant Reactome R-OKA-1119495; GO: L-citrulline biosynthetic process (GO:0019240)

Inferred computationally, by protein orthology, from the curated rice pathway; names of forms and residue numbers follow that pathway's proteins.

Part of: Amino acid biosynthesis

Steps:

Step 1: ornithine carbamoyltransferase (L-ornithine to L-citrulline)
Inputs: L-Orn + CAP
Outputs: L-Cit + Pi
Compartment: cytosol
Where:
  L-Orn = L-ornithinium(1+)
  CAP = carbamoyl phosphate(2-)
  L-Cit = L-citrulline zwitterion
Follows, from another pathway: Synthesis of L-Ornithine catalyzed by deacetylase (in Arginine biosynthesis)